Organism: Mammaliicoccus stepanovicii. Proteins placed by automatic annotation (unreviewed entries).

Sub-pathway: sulfite from sulfate
Step 1 of 3: sulfate adenylyltransferase (EC 2.7.7.4). Genes: sat (SAMEA4384403_00222, A0A239YDA4)
  sulfate + ATP + H(+) = adenosine 5'-phosphosulfate + diphosphate [RHEA:18133]
Step 2 of 3: adenylyl-sulfate kinase (EC 2.7.1.25). Genes: cysC (SAMEA4384403_00223, A0A239YAJ8)
  adenosine 5'-phosphosulfate + ATP = 3'-phosphoadenylyl sulfate + ADP + H(+) [RHEA:24152]

Sub-pathway: hydrogen sulfide from sulfite (NADPH route)
Step 1 of 1: assimilatory sulfite reductase (NADPH) (EC 1.8.1.2). Genes: cysI (SAMEA4384403_00217, A0A239YD60)
  hydrogen sulfide + 3 NADP(+) + 3 H2O = sulfite + 3 NADPH + 4 H(+) [RHEA:13801]

Pathway: hydrogen sulfide biosynthesis (sulfur metabolism) in Mammaliicoccus stepanovicii.
